EMBL GEMs Bosea lupini LMG 26383 CCUG 61248 R 45681: genome-scale metabolic model of Bosea lupini LMG 26383 CCUG 61248 R 45681
Built automatically with CarveMe from the RefSeq genome (Machado et al. 2018, PMID 30192979).

The model has 1955 reactions, 1364 metabolites and 1143 genes. Metabolites by compartment: cytosol 939, periplasm 229, extracellular space 196.
The model file names no subsystems; reactions are grouped by the subsystem or pathway that their identifiers have in BiGG, VMH, KEGG or MetaCyc, so a group may be only a fragment of its pathway.

Subsystems (reactions, genes):
- Exchange and demand reactions: 197, 0
- Transport, Inner Membrane: 163, 156
- Glycerophospholipid metabolism: 134, 23
- Cofactor and Prosthetic Group Biosynthesis: 134, 118
- Alternate Carbon Metabolism: 129, 131
- Cell Envelope Biosynthesis: 124, 60
- Nucleotide Salvage Pathway: 99, 69
- Transport, Outer Membrane Porin: 87, 5
- Transport: 81, 101
- Membrane Lipid Metabolism: 53, 36
- Inorganic Ion Transport and Metabolism: 47, 41
- Arginine and proline metabolism: 44, 46
- Transport, extracellular: 33, 15
- Transport, Outer Membrane: 31, 8
- Murein Recycling: 26, 23
- Purine and Pyrimidine Biosynthesis: 24, 28
- Tyrosine, Tryptophan, and Phenylalanine Metabolism: 22, 35
- Glycolysis / Gluconeogenesis: 20, 25
- Oxidative Phosphorylation: 20, 27
- Reactions with no subsystem: 18, 18
- Methionine Metabolism: 17, 17
- Lysine metabolism: 16, 11
- Valine, leucine, and isoleucine metabolism: 15, 24
- Histidine metabolism: 15, 20
- Lipopolysaccharide Biosynthesis / Recycling: 15, 10
- Folate Metabolism: 14, 13
- PHAs Metabolism: 14, 2
- Pentose phosphate pathway: 14, 18
- Cysteine Metabolism: 13, 25
- Threonine and Lysine Metabolism: 13, 23
- Amino acids and related molecules: 12, 10
- Murein Biosynthesis: 12, 9
- Pyruvate metabolism: 10, 10
- Carbohydrates and related molecules: 10, 7
- Nitrogen metabolism: 10, 10
- Glycine and Serine Metabolism: 10, 16
- Membrane Metabolism: 10, 1
- Aromatic Compounds Degradation, B Ketoadipate pathway: 9, 9
- Citric Acid Cycle: 9, 13
- 4 hydroxyphenylacetate catabolism: 8, 8
- Amino Acid Metabolism: 8, 6
- Phosphate and sulfur: 8, 2
- Central Metabolism: 8, 9
- Tyrosine metabolism: 7, 6
- Nucleotides and nucleic acids: 6, 5
- Aromatic Compound degradation: 6, 6
- Putative Transporters: 6, 2
- Valine, leucine and isoleucine degradation: 6, 7
- Anaplerotic Reactions: 6, 8
- Aromatic Compounds Degradation, Toluene Pathway: 5, 4
- Lipids: 5, 3
- Alanine and Aspartate Metabolism: 5, 14
- NAD Metabolism: 5, 5
- Butanoate metabolism: 4, 3
- Vitamins and Cofactor Biosynthesis: 4, 4
- Nucleotides: 4, 3
- Methylglyoxal Metabolism: 4, 6
- Glutamate metabolism: 4, 5
- Aromatic Acid Breakdown: 3, 4
- Fatty Acid Degradation: 3, 5
- Nucleotide Metabolism: 3, 3
- TCA cycle: 3, 4
- Glycerolipid metabolism: 3, 4
- Sulfur metabolism: 3, 2
- Glycine, serine and threonine metabolism: 3, 6
- Other Amino Acid Metabolism: 3, 7
- Membrane bioenergetics: 3, 1
- Pyrimidine catabolism: 3, 1
- Polyprenyl Metabolism: 3, 2
- Fatty acid activation: 3, 4
- Fatty Acid Metabolism: 3, 0
- Fructose and mannose metabolism: 3, 4
- Glyoxylate and dicarboxylate metabolism: 3, 6
- Glycine, serine, alanine, and threonine metabolism: 3, 4
- Pyrimidine metabolism: 3, 2
- Mannan Metabolism: 3, 1
- Glycolysis: 2, 2
- Redox Metabolism: 2, 2
- Alternate Carbon and Nitrogen source, Amines and Polyamines Metabolism: 2, 3
- Transport, ABC system: 2, 9
- Folate biosynthesis: 2, 2
- Riboflavin metabolism: 2, 3
- Photosynthesis: 2, 1
- Galactose metabolism: 2, 1
- Glyoxylate Metabolism: 2, 1
- Glutathione metabolism: 2, 3
- Terpenoid backbone biosynthesis: 2, 2
- Sugar Metabolism: 2, 1
- Biomass and maintenance functions: 2, 2
- Gluconeogenesis: 2, 1
- Respiration: 2, 2
- Xylan Metabolism: 2, 0
- Benzoate degradation: 1, 2
- Carbohydrate Metabolism: 1, 0
- Propanoate metabolism: 1, 2
- Coenzymes and prosthetic groups: 1, 1
- Purine metabolism (De novo): 1, 2
- Stickland Reaction: 1, 1
- Ubiquinone Biosynthesis: 1, 1
- beta-Alanine metabolism: 1, 0
- Other function: 1, 1
- Phenylacetyl-CoA pathway: 1, 3
- Fatty acid synthesis: 1, 0
- Methane metabolism: 1, 2
- One carbon pool by folate: 1, 0
- Calvin cycle/Pentose phosphate pathway: 1, 1
- Purine metabolism: 1, 1
- Citrate cycle (TCA cycle): 1, 1
- Starch and sucrose metabolism: 1, 1
- Inositol phosphate metabolism: 1, 2
- 1 2 Propanediol Catabolism: 1, 1
- Inositol Metabolism: 1, 1
- Other: 1, 0
- ORN transport: 1, 3
- Phenylalanine metabolism: 1, 6
- Vitamin B6 metabolism: 1, 1
- Secondary transporters: 1, 0
- Cofactor Metabolism: 1, 0
- Alanine, aspartate and glutamate metabolism: 1, 1
- Oxidoreduction of electron transfer metabolites: 1, 1
- SUCC transport: 1, 1
- SUC transport: 1, 0
- Lipopolysaccharide biosynthesis: 1, 1
- Cofactor and Prosthetic Group Metabolism: 1, 3
- ATP-driven transport: 1, 5
- Thiamine metabolism: 1, 1
- Tryptophan metabolism: 1, 6
- UREA CYCLE: 1, 7

Biomass reaction Biomass reaction: 0.000215957 10-Formyltetrahydrofolate + 0.497466 L-Alanine + 0.000215957 S-Adenosyl-L-methionine + 0.286451 L-Arginine + 0.233442 L-Asparagine + 0.233442 L-Aspartate + 52.4155 ATP + 0.00504062 Calcium + 0.00504062 Chloride + 0.000557809 Coenzyme A + 9.68419e-05 Co2+ + 0.129292 CTP + 0.000686609 Cu2+ + 0.0886878 L-Cysteine + 0.0253397 DATP + 0.0261638 DCTP + 0.0261638 DGTP + 0.0253397 DTTP + 0.000215957 Flavin adenine dinucleotide oxidized + 0.00650293 Fe2+ + 0.00756142 Fe3+ + 0.254849 L-Glutamine + 0.254849 L-Glutamate + 0.59329 Glycine + 0.208303 GTP + 47.0666 H2O + 0.0917461 L-Histidine + 0.281354 L-Isoleucine + 0.189029 Potassium + 0.436303 L-Leucine + 0.332324 L-Lysine + 0.148832 L-Methionine + 0.00840103 Magnesium + 0.000215957 5,10-Methylenetetrahydrofolate + 0.000669178 Mn2+ + 9.68419e-05 Menaquinol 8 + 0.00177318 Nicotinamide adenine dinucleotide + 0.000432883 Nicotinamide adenine dinucleotide phosphate + 0.179414 L-Phenylalanine + 0.214074 L-Proline + 0.000215957 Pyridoxal 5'-phosphate + 0.000215957 Riboflavin + 0.208977 L-Serine + 0.004201 Sulfate + 0.000215957 5,6,7,8-Tetrahydrofolate + 0.000215957 Thiamine diphosphate + 0.245675 L-Threonine + 0.0550478 L-Tryptophan + 0.133541 L-Tyrosine + 0.0968419 Undecaprenyl-diphospho-N-acetylmuramoyl-(N-acetylglucosamine)-L-ala-D-glu-meso-2,6-diaminopimeloyl-D-ala-D-ala + 0.139553 UTP + 0.409798 L-Valine + 0.000330231 Zinc => 52.2462 ADP + 52.2462 H+ + 52.242 Phosphate + 0.749462 Diphosphate